A KEGG organism pathway
Organism: Staphylococcus ureilyticus (Prokaryotes > Bacteria > Bacilli > Staphylococcus)
Projected from a reference pathway through KEGG orthologs, so not all of it need apply to this organism.

Reactions:
- beta-Alanine <=> 3-Oxopropanoate. beta-Alanine + 2-Oxoglutarate <=> 3-Oxopropanoate + L-Glutamate (R00908, EC 2.6.1.19). Catalysed by 4-aminobutyrate aminotransferase / (S)-3-amino-2-methylpropionate transaminase / 5-aminovalerate transaminase: gabT (MUA21_11670).
- beta-Alanine => Pantothenate. ATP + (R)-Pantoate + beta-Alanine <=> AMP + Diphosphate + Pantothenate (R02473, EC 6.3.2.1). Catalysed by pantoate--beta-alanine ligase: panC (MUA21_00570).
- L-Aspartate => beta-Alanine. L-Aspartate <=> beta-Alanine + CO2 (R00489, EC 4.1.1.11). Catalysed by aspartate 1-decarboxylase: MUA21_05605.
- 3-Aminopropanal => beta-Alanine. 3-Aminopropanal + NAD+ + H2O <=> beta-Alanine + NADH + H+ (R00904, EC 1.2.1.3). Catalysed by aldehyde dehydrogenase (NAD+): MUA21_08865, MUA21_11800.
- 4-Aminobutyraldehyde => 4-Aminobutanoate. 4-Aminobutyraldehyde + NAD+ + H2O <=> 4-Aminobutanoate + NADH + H+ (R02549, EC 1.2.1.3). Catalysed by aldehyde dehydrogenase (NAD+): MUA21_08865, MUA21_11800.

Name of this pathway: beta-Alanine metabolism - Staphylococcus ureilyticus
KEGG pathway sury00410
Class: Metabolism > Metabolism of other amino acids
